Pathway: Xylene degradation - Pedobacter mucosus
KEGG pathway pmuo00622
Organism: Pedobacter mucosus (Prokaryotes > Bacteria > Bacteroidota > Pedobacter)
Derived from the reference map by orthology, which does not show that the pathway is active here.
Class: Metabolism > Xenobiotics biodegradation and metabolism

## Reactions
4-Methylbenzyl alcohol => p-Tolualdehyde. 4-Methylbenzyl alcohol + NAD+ <=> p-Tolualdehyde + NADH + H+ (R05282, EC 1.1.1.90). Catalysed by aryl-alcohol dehydrogenase: LOK61_09470.
2-Methylbenzyl alcohol => 2-Methylbenzaldehyde. 2-Methylbenzyl alcohol + NAD+ <=> 2-Methylbenzaldehyde + NADH + H+ (R05348, EC 1.1.1.90). Catalysed by aryl-alcohol dehydrogenase: LOK61_09470.
3-Methylbenzyl alcohol => 3-Methylbenzaldehyde. 3-Methylbenzyl alcohol + NAD+ <=> 3-Methylbenzaldehyde + NADH + H+ (R05347, EC 1.1.1.90). Catalysed by aryl-alcohol dehydrogenase: LOK61_09470.
2-Hydroxy-5-methyl-cis,cis-muconate <=> 2-Oxo-5-methyl-cis-muconate (R05389, EC 5.3.2.6). Catalysed by 4-oxalocrotonate tautomerase: LOK61_09510.
